EMBL GEMs Nakamurella multipartita DSM 44233: Fatty Acid Degradation
Organism: Nakamurella multipartita DSM 44233
3 reactions and 8 genes.
The model file names no subsystems; reactions are grouped by the subsystem or pathway that their identifiers have in BiGG, VMH, KEGG or MetaCyc, so a group may be only a fragment of its pathway.

1. Acyl-CoA dehydrogenase (butanoyl-CoA) (ACOAD1), EC 1.3.99.2
   Crotonoyl-CoA + H+ + NADH → Butanoyl-CoA + NAD+  (cytosol)
   Genes: WP_015746289.1 or WP_015747023.1 or WP_015749003.1 or WP_086008641.1

2. Acyl-CoA dehydrogenase (hexanoyl-CoA) (ACOAD2), EC 1.3.1.44
   H+ + Trans-Hex-2-enoyl-CoA + NADH → Hexanoyl-CoA (n-C6:0CoA) + NAD+  (cytosol)
   Genes: WP_015746289.1 or WP_086008641.1

3. Fatty acid  CoA ligase  tetradecanoate (FACOAL140)
   ATP + CoA + Tetradecanoate (n-C14:0) → AMP + Diphosphate + Tetradecanoyl-CoA (n-C14:0CoA)  (cytosol)
   Genes: WP_015749646.1 or WP_015749792.1 or WP_015749955.1 or WP_086008606.1